Organism: Saccharomonospora cyanea NA-134. Proteins placed by automatic annotation (unreviewed entries).

Sub-pathway: iminoaspartate from L-aspartate (oxidase route)
Step 1 of 1: L-aspartate oxidase (EC 1.4.3.16). Genes: SaccyDRAFT_1264 (H5XCF8)
  L-aspartate + O2 = iminosuccinate + H2O2 [RHEA:25876]

Sub-pathway: nicotinate D-ribonucleotide from nicotinate
Step 1 of 1: nicotinate phosphoribosyltransferase (EC 6.3.4.21). Genes: SaccyDRAFT_3912 (H5XHM7)
  5-phospho-alpha-D-ribose 1-diphosphate + nicotinate + ATP + H2O = nicotinate beta-D-ribonucleotide + ADP + phosphate + diphosphate [RHEA:36163]

Sub-pathway: quinolinate from iminoaspartate
Step 1 of 1: quinolinate synthase (EC 2.5.1.72). Genes: nadA (SaccyDRAFT_1263, H5XCF7)
  iminosuccinate + dihydroxyacetone phosphate = quinolinate + phosphate + 2 H2O + H(+) [RHEA:25888]

Sub-pathway: nicotinate D-ribonucleotide from quinolinate
Step 1 of 1: nicotinate-nucleotide diphosphorylase (carboxylating) (EC 2.4.2.19). Genes: SaccyDRAFT_1265 (H5XCF9)
  nicotinate beta-D-ribonucleotide + CO2 + diphosphate = quinolinate + 5-phospho-alpha-D-ribose 1-diphosphate + 2 H(+) [RHEA:12733]

Sub-pathway: deamido-NAD(+) from nicotinate D-ribonucleotide
Step 1 of 1: nicotinate-nucleotide adenylyltransferase (EC 2.7.7.18). Genes: nadD (SaccyDRAFT_1491, H5XEZ9)
  nicotinate beta-D-ribonucleotide + ATP + H(+) = deamido-NAD(+) + diphosphate [RHEA:22860]

Sub-pathway: NAD(+) from deamido-NAD(+) (L-Gln route)
Step 1 of 1: NAD(+) synthase (glutamine-hydrolyzing) (EC 6.3.5.1). Genes: nadE (SaccyDRAFT_0854, H5XKE3)
  deamido-NAD(+) + L-glutamine + ATP + H2O = L-glutamate + AMP + diphosphate + NAD(+) + H(+) [RHEA:24384]

Pathway: NAD(+) biosynthesis (cofactor biosynthesis) in Saccharomonospora cyanea NA-134.
